Pathway: Biosynthesis of unsaturated fatty acids - Aedes albopictus (Asian tiger mosquito)
KEGG pathway aalb01040
Organism: Aedes albopictus (Asian tiger mosquito) (Eukaryotes > Animals > Insects > Diptera)
Genes are placed on KEGG's reference pathway by orthology. The organism may not use every step.
Class: Metabolism > Lipid metabolism

[beta-Oxidation, peroxisome, VLCFA (module M00861, complete in this genome)]
1) (6Z,9Z,12Z,15Z,18Z,21Z)-Tetracosahexaenoyl-CoA => (2E,6Z,9Z,12Z,15Z,18Z,21Z)-Tetracosaheptaenoyl-CoA. (6Z,9Z,12Z,15Z,18Z,21Z)-Tetracosahexaenoyl-CoA + Oxygen <=> (2E,6Z,9Z,12Z,15Z,18Z,21Z)-Tetracosaheptaenoyl-CoA + Hydrogen peroxide (R07934, EC 1.3.3.6). Catalysed by acyl-CoA oxidase: 109407753, 109414117, 109418937, 109420686, Acox3 (109427905), ACOX1 (109431293), 109431993.
2) (2E,6Z,9Z,12Z,15Z,18Z,21Z)-Tetracosaheptaenoyl-CoA => (3R,6Z,9Z,12Z,15Z,18Z,21Z)-3-Hydroxytetracosahexaenoyl-CoA. (3R,6Z,9Z,12Z,15Z,18Z,21Z)-3-Hydroxytetracosahexaenoyl-CoA <=> (2E,6Z,9Z,12Z,15Z,18Z,21Z)-Tetracosaheptaenoyl-CoA + H2O (R07935, EC 4.2.1.119). Catalysed by (3R)-3-hydroxyacyl-CoA dehydrogenase / 3a,7a,12a-trihydroxy-5b-cholest-24-enoyl-CoA hydratase / enoyl-CoA hydratase 2: 109428196.
3) (3R,6Z,9Z,12Z,15Z,18Z,21Z)-3-Hydroxytetracosahexaenoyl-CoA => (6Z,9Z,12Z,15Z,18Z,21Z)-3-Oxotetracosahexaenoyl-CoA. (3R,6Z,9Z,12Z,15Z,18Z,21Z)-3-Hydroxytetracosahexaenoyl-CoA + NAD+ <=> (6Z,9Z,12Z,15Z,18Z,21Z)-3-Oxotetracosahexaenoyl-CoA + NADH + H+ (R07936, EC 1.1.1.-). Catalysed by (3R)-3-hydroxyacyl-CoA dehydrogenase / 3a,7a,12a-trihydroxy-5b-cholest-24-enoyl-CoA hydratase / enoyl-CoA hydratase 2: 109428196.
4) (6Z,9Z,12Z,15Z,18Z,21Z)-3-Oxotetracosahexaenoyl-CoA => (4Z,7Z,10Z,13Z,16Z,19Z)-Docosahexaenoyl-CoA. (4Z,7Z,10Z,13Z,16Z,19Z)-Docosahexaenoyl-CoA + Acetyl-CoA <=> CoA + (6Z,9Z,12Z,15Z,18Z,21Z)-3-Oxotetracosahexaenoyl-CoA (R07937, EC 2.3.1.176). Catalysed by sterol carrier protein 2: 109429786, 115254088.
5) New starting compound: (6Z,9Z,12Z,15Z,18Z)-Tetracosapentaenoyl-CoA => (2E,6Z,9Z,12Z,15Z,18Z)-Tetracosahexaenoyl-CoA. (6Z,9Z,12Z,15Z,18Z)-Tetracosapentaenoyl-CoA + Oxygen <=> (2E,6Z,9Z,12Z,15Z,18Z)-Tetracosahexaenoyl-CoA + Hydrogen peroxide (R07950, EC 1.3.3.6). Catalysed by acyl-CoA oxidase: 109407753, 109414117, 109418937, 109420686, Acox3, ACOX1, 109431993.
6) (2E,6Z,9Z,12Z,15Z,18Z)-Tetracosahexaenoyl-CoA => (3R,6Z,9Z,12Z,15Z,18Z)-3-Hydroxytetracosapentaenoyl-CoA. (3R,6Z,9Z,12Z,15Z,18Z)-3-Hydroxytetracosapentaenoyl-CoA <=> (2E,6Z,9Z,12Z,15Z,18Z)-Tetracosahexaenoyl-CoA + H2O (R07951, EC 4.2.1.119). Catalysed by (3R)-3-hydroxyacyl-CoA dehydrogenase / 3a,7a,12a-trihydroxy-5b-cholest-24-enoyl-CoA hydratase / enoyl-CoA hydratase 2: 109428196.
7) (3R,6Z,9Z,12Z,15Z,18Z)-3-Hydroxytetracosapentaenoyl-CoA => (6Z,9Z,12Z,15Z,18Z)-3-Oxotetracosapentaenoyl-CoA. (3R,6Z,9Z,12Z,15Z,18Z)-3-Hydroxytetracosapentaenoyl-CoA + NAD+ <=> (6Z,9Z,12Z,15Z,18Z)-3-Oxotetracosapentaenoyl-CoA + NADH + H+ (R07952, EC 1.1.1.-). Catalysed by (3R)-3-hydroxyacyl-CoA dehydrogenase / 3a,7a,12a-trihydroxy-5b-cholest-24-enoyl-CoA hydratase / enoyl-CoA hydratase 2: 109428196.
8) (6Z,9Z,12Z,15Z,18Z)-3-Oxotetracosapentaenoyl-CoA => (4Z,7Z,10Z,13Z,16Z)-Docosapentaenoyl-CoA. (4Z,7Z,10Z,13Z,16Z)-Docosapentaenoyl-CoA + Acetyl-CoA <=> CoA + (6Z,9Z,12Z,15Z,18Z)-3-Oxotetracosapentaenoyl-CoA (R07953, EC 2.3.1.176). Catalysed by sterol carrier protein 2: 109429786, 115254088.

[Further reactions]
  Palmitoyl-CoA => 3-Oxostearoyl-CoA + CO2 + CoA. Malonyl-CoA + Palmitoyl-CoA <=> 3-Oxostearoyl-CoA + CoA + CO2 (R07758, EC 2.3.1.199). Catalysed by elongation of very long chain fatty acids protein 6: Baldspot (109403124), 109404336, 115270339.
  3-Oxostearoyl-CoA + NADPH + H+ => NADP+ + 3-Hydroxyoctadecanoyl-CoA. 3-Oxostearoyl-CoA + NADPH + H+ <=> 3-Hydroxyoctadecanoyl-CoA + NADP+ (R07759, EC 1.1.1.330). Catalysed by 17beta-estradiol 17-dehydrogenase / very-long-chain 3-oxoacyl-CoA reductase: 109411854, 109421806, 109622045, 115253770, 115259460, 115259476.
  3-Hydroxyoctadecanoyl-CoA => (2E)-Octadecenoyl-CoA. 3-Hydroxyoctadecanoyl-CoA <=> (2E)-Octadecenoyl-CoA + H2O (R07760, EC 4.2.1.134). Catalysed by very-long-chain (3R)-3-hydroxyacyl-CoA dehydratase: 109415338, 109415340, 109423651.
  NADPH + H+ + (2E)-Octadecenoyl-CoA => Stearoyl-CoA. (2E)-Octadecenoyl-CoA + NADPH + H+ <=> Stearoyl-CoA + NADP+ (R07761, EC 1.3.1.93). Catalysed by very-long-chain enoyl-CoA reductase: 109418540, Sc2 (115257884).
  Stearoyl-CoA => Oleoyl-CoA. Stearoyl-CoA + 2 Ferrocytochrome b5 + Oxygen + 2 H+ <=> Oleoyl-CoA + 2 Ferricytochrome b5 + 2 H2O (R02222, EC 1.14.19.1). Catalysed by stearoyl-CoA desaturase (Delta-9 desaturase): 109412431, 109412433, 109412434, 109413271, 109416351, 109430024, 109430325, 109430346, 109430354.
  Palmitoyl-CoA => Palmitoleoyl-CoA. Palmitoyl-CoA + 2 Ferrocytochrome b5 + Oxygen + 2 H+ <=> Palmitoleoyl-CoA + 2 Ferricytochrome b5 + 2 H2O (R12173, EC 1.14.19.1). Catalysed by stearoyl-CoA desaturase (Delta-9 desaturase): 109412431, 109412433, 109412434, 109413271, 109416351, 109430024, 109430325, 109430346, 109430354.

[Other genes on the map]
  109429007: elongation of very long chain fatty acids protein AAEL008004-like [K10247; EC 2.3.1.199]
  109408200: elongation of very long chain fatty acids protein 4-like [K10249; EC 2.3.1.199]
  109408824: elongation of very long chain fatty acids protein 4-like [K10249; EC 2.3.1.199]
  109409730: elongation of very long chain fatty acids protein 7-like [K10249; EC 2.3.1.199]
  109411136: elongation of very long chain fatty acids protein 4 [K10249; EC 2.3.1.199]
  109422322: elongation of very long chain fatty acids protein 4-like [K10249; EC 2.3.1.199]
  109423283: elongation of very long chain fatty acids protein AAEL008004-like [K10249; EC 2.3.1.199]
  109428973: elongation of very long chain fatty acids protein 4-like [K10249; EC 2.3.1.199]
  109431877: elongation of very long chain fatty acids protein 7-like [K10249; EC 2.3.1.199]
  109621398: elongation of very long chain fatty acids protein AAEL008004-like [K10249; EC 2.3.1.199]
  bond (109622324): elongation of very long chain fatty acids protein AAEL008004-like [K10249; EC 2.3.1.199]
  115266567: elongation of very long chain fatty acids protein 4-like [K10249; EC 2.3.1.199]
  109399787: elongation of very long chain fatty acids protein AAEL008004-like [K10250; EC 2.3.1.199]
  109401974: elongation of very long chain fatty acids protein 7-like [K10250; EC 2.3.1.199]
  109402404: elongation of very long chain fatty acids protein AAEL008004 isoform X1 [K10250; EC 2.3.1.199]
  109402405: elongation of very long chain fatty acids protein AAEL008004 [K10250; EC 2.3.1.199]
  109408203: elongation of very long chain fatty acids protein 7 [K10250; EC 2.3.1.199]
  109411137: elongation of very long chain fatty acids protein 7 [K10250; EC 2.3.1.199]
  109411138: elongation of very long chain fatty acids protein 7 [K10250; EC 2.3.1.199]
  109414815: elongation of very long chain fatty acids protein 7 isoform X2 [K10250; EC 2.3.1.199]
  109416348: elongation of very long chain fatty acids protein AAEL008004-like [K10250; EC 2.3.1.199]
  109418030: elongation of very long chain fatty acids protein 7-like isoform X1 [K10250; EC 2.3.1.199]
  109423284: elongation of very long chain fatty acids protein 7 [K10250; EC 2.3.1.199]
  109423587: elongation of very long chain fatty acids protein AAEL008004 [K10250; EC 2.3.1.199]
  109430020: elongation of very long chain fatty acids protein AAEL008004-like [K10250; EC 2.3.1.199]
  109621394: elongation of very long chain fatty acids protein AAEL008004 [K10250; EC 2.3.1.199]
  sit (109622323): elongation of very long chain fatty acids protein AAEL008004-like [K10250; EC 2.3.1.199]
  115262361: elongation of very long chain fatty acids protein AAEL008004-like [K10250; EC 2.3.1.199]
  115264094: elongation of very long chain fatty acids protein AAEL008004-like [K10250; EC 2.3.1.199]
  115264097: elongation of very long chain fatty acids protein AAEL008004-like [K10250; EC 2.3.1.199]
  115265028: elongation of very long chain fatty acids protein AAEL008004-like [K10250; EC 2.3.1.199]
  Elovl7 (115267366): elongation of very long chain fatty acids protein AAEL008004-like [K10250; EC 2.3.1.199]
  115267705: elongation of very long chain fatty acids protein 7-like [K10250; EC 2.3.1.199]

[Modules complete in this genome]
  Fatty acid elongation in endoplasmic reticulum (M00415)
  beta-Oxidation, peroxisome, VLCFA (M00861)
